D-gluconate degradation in Urocynchramus pylzowi

Class: Carbohydrate acid metabolism. Proteins placed by automatic annotation (unreviewed entries).

Member: gluconokinase (EC 2.7.1.12). Genes: Idnk (UROPYL_R08785, A0A7K5SLA0)
  D-gluconate + ATP = 6-phospho-D-gluconate + ADP + H(+) [RHEA:19433]
